Regulon: Araha.0783s0007 targets (part 4 of 4)
Species: Arabidopsis halleri
Database: PlantRegMap
Method: promoter scan with the factor's binding motif, no further support

Genes with the motif in their promoter, continued:
Araha.5953s0005, Araha.0568s0007, Araha.26185s0004, Araha.23444s0002, Araha.5365s0002, Araha.2597s0007, Araha.6249s0008, Araha.12619s0001, Araha.9281s0003, Araha.5498s0023, Araha.4729s0001, Araha.7989s0001, Araha.26347s0001, Araha.67868s0001, Araha.3152s0009, Araha.32599s0003, Araha.0948s0005, Araha.29128s0004, Araha.4378s0006, Araha.20882s0002, Araha.4647s0019, Araha.2049s0002, Araha.12146s0010, Araha.25686s0002, Araha.2584s0008,
Araha.6740s0003, Araha.14170s0001, Araha.34834s0004, Araha.21506s0004, Araha.16488s0011, Araha.1420s0012, Araha.48127s0001, Araha.32951s0001, Araha.7283s0001, Araha.0408s0010, Araha.6475s0002, Araha.0398s0003, Araha.20532s0003, Araha.19321s0007, Araha.3055s0005, Araha.11756s0239, Araha.47266s0001, Araha.7913s0003, Araha.6751s0003, Araha.13267s0005, Araha.7683s0002, Araha.2124s0003, Araha.32546s0001, Araha.2258s0006, Araha.18871s0001,
Araha.5099s0005, Araha.7496s0001, Araha.3868s0005, Araha.0661s0011, Araha.3353s0007, Araha.0361s0004, Araha.8855s0003, Araha.14758s0010, Araha.8306s0020, Araha.4416s0004, Araha.34819s0001, Araha.2867s0005, Araha.14813s0013, Araha.6699s0007, Araha.13695s0002, Araha.4820s0002, Araha.6046s0002, Araha.3809s0001, Araha.18171s0001, Araha.3919s0001, Araha.39975s0003, Araha.0111s0005, Araha.3199s0023, Araha.44567s0001, Araha.11840s0002,
Araha.4365s0003, Araha.1573s0001, Araha.2426s0006, Araha.20560s0011, Araha.9570s0001, Araha.6262s0003, Araha.28833s0001, Araha.10082s0002, Araha.5185s0003, Araha.6542s0014, Araha.65170s0007, Araha.1871s0008, Araha.5647s0010, Araha.15042s0001, Araha.1373s0008, Araha.14574s0008, Araha.55967s0001, Araha.7551s0010, Araha.11209s0005, Araha.38232s0002, Araha.25338s0004, Araha.0303s0007, Araha.15470s0002, Araha.7037s0004, Araha.48603s0001,
Araha.11756s0117, Araha.0632s0031, Araha.8074s0003, Araha.1578s0014, Araha.2561s0016, Araha.3712s0003, Araha.8148s0005, Araha.11825s0009, Araha.4486s0004, Araha.33970s0001, Araha.9536s0003, Araha.6366s0011, Araha.30177s0014, Araha.9810s0007, Araha.30365s0004, Araha.15828s0003, Araha.29382s0001, Araha.17461s0009, Araha.14376s0005, Araha.0684s0002, Araha.2152s0045, Araha.27014s0002, Araha.2991s0010, Araha.4881s0013, Araha.41416s0001,
Araha.28244s0002, Araha.26221s0001, Araha.1164s0004, Araha.1333s0001, Araha.23444s0008, Araha.41040s0002, Araha.34230s0007, Araha.2687s0008, Araha.9059s0007, Araha.11872s0003, Araha.11601s0003, Araha.2471s0002, Araha.14819s0009, Araha.44686s0001, Araha.5127s0003, Araha.2616s0001, Araha.14899s0005, Araha.9027s0005, Araha.25676s0015, Araha.11756s0247, Araha.28804s0001, Araha.6616s0011, Araha.66707s0001, Araha.2295s0004, Araha.51704s0005,
Araha.14123s0001, Araha.53685s0001, Araha.5366s0013, Araha.1020s0001, Araha.5785s0002, Araha.35044s0002, Araha.2506s0002, Araha.2119s0015, Araha.8614s0011, Araha.1407s0008, Araha.2287s0005, Araha.2321s0001, Araha.16723s0001, Araha.11756s0245, Araha.12544s0006, Araha.43710s0004, Araha.5397s0002, Araha.0503s0009, Araha.2177s0016, Araha.7942s0003, Araha.13434s0001, Araha.5052s0030, Araha.0138s0027, Araha.12090s0005, Araha.10304s0010,
Araha.5102s0005, Araha.4189s0007, Araha.4138s0002, Araha.22235s0001, Araha.61884s0001, Araha.0602s0021, Araha.13048s0013, Araha.0418s0007, Araha.10643s0002, Araha.10294s0019, Araha.5438s0003, Araha.16057s0007, Araha.12798s0018, Araha.31930s0001, Araha.1084s0022, Araha.10499s0002, Araha.23081s0003, Araha.23435s0008, Araha.1433s0010, Araha.4706s0013, Araha.19449s0001, Araha.10310s0006, Araha.2152s0040, Araha.5438s0002, Araha.7513s0017,
Araha.18268s0001, Araha.40693s0001, Araha.15627s0028, Araha.12913s0002, Araha.5006s0018, Araha.8367s0005, Araha.2505s0001, Araha.2867s0007, Araha.33007s0001, Araha.0034s0001, Araha.0132s0001, Araha.2769s0009, Araha.2773s0013, Araha.17454s0012, Araha.3105s0033, Araha.1252s0013, Araha.4747s0013, Araha.19879s0004, Araha.33049s0008, Araha.55974s0001, Araha.2594s0001, Araha.14227s0010, Araha.15811s0003, Araha.5004s0002, Araha.44831s0001,
Araha.3112s0004, Araha.3868s0019, Araha.2771s0009, Araha.0138s0030, Araha.23330s0008, Araha.4737s0005, Araha.36297s0001, Araha.8443s0001, Araha.0246s0006, Araha.8409s0006, Araha.6329s0001, Araha.4168s0001, Araha.3205s0020, Araha.4954s0007, Araha.48233s0001, Araha.30488s0001, Araha.1138s0008, Araha.7517s0018, Araha.24043s0001, Araha.1635s0004, Araha.5715s0014, Araha.68467s0002, Araha.0792s0001, Araha.8092s0026, Araha.1906s0004,
Araha.6152s0003, Araha.0568s0002, Araha.19845s0009, Araha.9891s0002, Araha.11492s0003, Araha.7837s0011, Araha.6678s0006, Araha.8378s0005, Araha.17962s0005, Araha.5052s0008, Araha.29206s0003, Araha.13053s0001, Araha.2004s0004, Araha.35963s0001, Araha.37337s0003, Araha.1578s0029, Araha.5102s0010, Araha.46870s0002, Araha.4425s0009, Araha.1971s0011, Araha.2933s0004, Araha.6841s0003, Araha.0129s0004, Araha.7837s0006, Araha.25089s0009,
Araha.30341s0001, Araha.14028s0001, Araha.1612s0002, Araha.20468s0008, Araha.0018s0016, Araha.63350s0001, Araha.21362s0009, Araha.2490s0025, Araha.1135s0006, Araha.4425s0010, Araha.12759s0005, Araha.4531s0015, Araha.8490s0012, Araha.33728s0002, Araha.10305s0001, Araha.22084s0001, Araha.6353s0001, Araha.1918s0006, Araha.27556s0003, Araha.1197s0008, Araha.0550s0010, Araha.25896s0001, Araha.2506s0008, Araha.45542s0002, Araha.11756s0211,
Araha.13920s0010, Araha.13178s0004, Araha.9736s0002, Araha.2637s0022, Araha.29413s0007, Araha.2190s0005, Araha.16110s0010, Araha.4414s0012, Araha.8674s0017, Araha.24682s0003, Araha.69862s0001, Araha.6710s0003, Araha.0386s0006, Araha.3271s0002, Araha.2612s0003, Araha.31673s0018, Araha.3284s0012, Araha.13094s0001, Araha.57432s0002, Araha.16265s0002, Araha.0396s0004, Araha.31673s0010, Araha.19277s0005, Araha.0443s0005, Araha.35276s0007,
Araha.12988s0014, Araha.10294s0020, Araha.2597s0015, Araha.15091s0003, Araha.4260s0001, Araha.1744s0001, Araha.13406s0005, Araha.13695s0001, Araha.7837s0015, Araha.5389s0004, Araha.9087s0002, Araha.12289s0001, Araha.0602s0004, Araha.30820s0002, Araha.5150s0020, Araha.18723s0003, Araha.1421s0007, Araha.32691s0003, Araha.10286s0001, Araha.12605s0010, Araha.9764s0014, Araha.13847s0002, Araha.3284s0019, Araha.2210s0021, Araha.3578s0002,
Araha.11601s0005, Araha.10304s0001, Araha.7496s0007, Araha.4044s0003, Araha.8457s0001, Araha.0930s0001, Araha.0665s0004, Araha.22087s0001, Araha.10294s0014, Araha.7463s0002, Araha.7640s0008, Araha.4285s0008, Araha.2117s0003, Araha.12053s0014, Araha.4910s0003, Araha.0971s0014, Araha.8671s0006, Araha.11737s0013, Araha.1786s0017, Araha.2866s0003, Araha.3286s0004, Araha.18004s0016, Araha.9431s0002, Araha.2782s0004, Araha.2541s0012,
Araha.1919s0001, Araha.5052s0028, Araha.0764s0005, Araha.11355s0001, Araha.7659s0001, Araha.12817s0006, Araha.6699s0001, Araha.12821s0001, Araha.31673s0006, Araha.4353s0004, Araha.0105s0011, Araha.27944s0001, Araha.15624s0004, Araha.43567s0002, Araha.0395s0010, Araha.21828s0007, Araha.11756s0376, Araha.28403s0001, Araha.14055s0001, Araha.2597s0017, Araha.18278s0012, Araha.59386s0002, Araha.0783s0020, Araha.2056s0009, Araha.19458s0003,
Araha.4629s0025, Araha.13311s0002, Araha.1744s0006, Araha.0138s0018, Araha.0447s0008, Araha.17616s0002, Araha.12544s0002, Araha.4531s0021, Araha.41597s0001, Araha.27935s0001, Araha.23368s0017, Araha.30828s0007, Araha.12445s0007, Araha.21679s0008, Araha.21824s0001, Araha.3365s0025, Araha.19067s0003, Araha.29920s0001, Araha.30810s0001, Araha.28487s0010, Araha.18948s0002, Araha.10203s0003, Araha.3093s0022, Araha.7846s0003, Araha.21843s0001,
Araha.0765s0009, Araha.48637s0001, Araha.41851s0002, Araha.3362s0026, Araha.14713s0001, Araha.5052s0039, Araha.31037s0001, Araha.17616s0003, Araha.31974s0004, Araha.3403s0039, Araha.4881s0006, Araha.0632s0019, Araha.4504s0002, Araha.4531s0027, Araha.30828s0012, Araha.3595s0007, Araha.11756s0027, Araha.55677s0001, Araha.43001s0001, Araha.9570s0008, Araha.33063s0001, Araha.1433s0011, Araha.9900s0001, Araha.7279s0003, Araha.13562s0001,
Araha.2773s0017, Araha.12792s0003, Araha.3696s0017, Araha.7406s0007, Araha.2321s0004, Araha.7904s0014, Araha.3974s0005, Araha.7767s0019, Araha.11917s0003, Araha.1654s0001, Araha.1657s0003, Araha.14754s0004, Araha.27964s0001, Araha.35247s0002, Araha.39975s0004, Araha.43051s0001, Araha.12397s0012, Araha.20633s0002, Araha.21099s0005, Araha.13825s0005, Araha.13291s0006, Araha.4229s0011, Araha.5092s0002, Araha.0173s0018, Araha.24369s0003,
Araha.22514s0004, Araha.13647s0001, Araha.20259s0002, Araha.4965s0001, Araha.2716s0004, Araha.8175s0011, Araha.2847s0004, Araha.9010s0002, Araha.1329s0008, Araha.12798s0011, Araha.19195s0002, Araha.4168s0005, Araha.16261s0005, Araha.4249s0017, Araha.16726s0001, Araha.6282s0001, Araha.8060s0002, Araha.6236s0010, Araha.1612s0030, Araha.18696s0013, Araha.7551s0003, Araha.5131s0007, Araha.1949s0001, Araha.0740s0002, Araha.13610s0001,
Araha.23810s0001, Araha.2234s0004, Araha.3224s0002, Araha.53573s0001, Araha.40385s0001, Araha.8678s0012, Araha.9521s0001, Araha.1089s0010, Araha.3105s0026, Araha.13532s0008, Araha.11107s0007, Araha.8335s0005, Araha.0425s0019, Araha.12544s0001, Araha.1407s0009, Araha.55583s0001, Araha.9881s0001, Araha.41630s0001, Araha.5092s0001, Araha.2482s0001, Araha.12546s0002, Araha.1742s0004, Araha.19114s0001, Araha.25099s0011, Araha.2471s0010,
Araha.23208s0010, Araha.3105s0035, Araha.7206s0016, Araha.1718s0003, Araha.48675s0003, Araha.0846s0001, Araha.10191s0003, Araha.37983s0006, Araha.0687s0008, Araha.21372s0008, Araha.1272s0015, Araha.2471s0003, Araha.0896s0001, Araha.71282s0001, Araha.8674s0013, Araha.32924s0004, Araha.1089s0004, Araha.6345s0009, Araha.8755s0007, Araha.16597s0005, Araha.13949s0007, Araha.13610s0002, Araha.3105s0004, Araha.4174s0005, Araha.4531s0005,
Araha.14794s0001, Araha.1612s0021, Araha.0503s0002, Araha.2866s0007, Araha.12605s0015, Araha.4429s0003, Araha.18479s0018, Araha.1615s0008, Araha.3975s0007, Araha.28759s0001, Araha.15627s0029, Araha.11523s0007, Araha.6257s0012, Araha.0091s0011, Araha.4542s0002, Araha.9614s0016, Araha.18670s0002, Araha.5154s0004, Araha.3864s0008, Araha.14758s0006, Araha.2310s0020, Araha.25874s0003, Araha.13291s0002, Araha.28943s0002, Araha.0281s0003,
Araha.12666s0015, Araha.9917s0002, Araha.25144s0001, Araha.7025s0004, Araha.26152s0002, Araha.0858s0006, Araha.14463s0001, Araha.9925s0008, Araha.2280s0013, Araha.1295s0017, Araha.14933s0005, Araha.3091s0005, Araha.2759s0007, Araha.3202s0004, Araha.1729s0001, Araha.48377s0002, Araha.4409s0002, Araha.5353s0003, Araha.36760s0001, Araha.17452s0001, Araha.59568s0001, Araha.3507s0001, Araha.5836s0001, Araha.0387s0003, Araha.5299s0002,
Araha.17360s0001, Araha.14782s0005, Araha.5054s0001, Araha.10310s0004, Araha.0330s0005, Araha.18064s0001, Araha.0501s0001, Araha.1435s0005, Araha.2296s0018, Araha.1578s0031, Araha.3696s0023, Araha.21010s0002, Araha.25874s0002, Araha.4822s0002, Araha.16313s0005, Araha.4092s0026, Araha.34438s0006, Araha.1623s0008, Araha.9544s0007, Araha.6908s0002, Araha.1135s0012, Araha.3403s0047, Araha.16849s0003, Araha.3199s0029, Araha.1252s0006,
Araha.53434s0001, Araha.10203s0009, Araha.22347s0002, Araha.4194s0008, Araha.2214s0023, Araha.10249s0005, Araha.0111s0003, Araha.9459s0001, Araha.3868s0012, Araha.7955s0017, Araha.29475s0003, Araha.51292s0003, Araha.9059s0001, Araha.1122s0002, Araha.20800s0007, Araha.9507s0009, Araha.30043s0004, Araha.14143s0002, Araha.41220s0006, Araha.62837s0001, Araha.9006s0002, Araha.5354s0001, Araha.49879s0005, Araha.11084s0004, Araha.14231s0003,
Araha.3597s0004, Araha.3633s0001, Araha.3489s0001, Araha.0656s0013, Araha.24948s0003, Araha.7837s0016, Araha.11756s0422, Araha.2687s0011, Araha.3495s0001, Araha.3224s0015, Araha.3202s0015, Araha.15627s0010, Araha.10973s0015, Araha.11492s0012, Araha.12520s0006, Araha.24922s0002, Araha.1827s0001, Araha.1197s0010, Araha.37947s0008, Araha.5821s0013, Araha.8092s0001, Araha.3287s0018, Araha.8534s0002, Araha.6174s0014, Araha.3362s0054,
Araha.1578s0028, Araha.0253s0002, Araha.9293s0011, Araha.36947s0002, Araha.5131s0002, Araha.10499s0010, Araha.16775s0004, Araha.3403s0001, Araha.4940s0001, Araha.6262s0009, Araha.6410s0001, Araha.10778s0002, Araha.15909s0002, Araha.3362s0031, Araha.3034s0033, Araha.11840s0006, Araha.6196s0003, Araha.28500s0003, Araha.61967s0001, Araha.23368s0031, Araha.20427s0001, Araha.19071s0002, Araha.0027s0001, Araha.2699s0010, Araha.5714s0003,
Araha.1084s0050, Araha.1329s0012, Araha.9617s0008, Araha.1304s0015, Araha.23363s0004, Araha.3134s0021, Araha.3034s0005, Araha.9554s0001, Araha.4014s0002, Araha.56126s0001, Araha.15429s0009, Araha.4940s0016, Araha.7226s0003, Araha.9031s0002, Araha.46505s0001, Araha.22442s0001, Araha.0009s0006, Araha.11421s0001, Araha.23363s0006, Araha.2360s0002, Araha.7683s0006, Araha.3284s0028, Araha.6098s0002, Araha.28168s0001, Araha.6334s0006,
Araha.3842s0003, Araha.6662s0001, Araha.11630s0010, Araha.58161s0001, Araha.2099s0005, Araha.3868s0020, Araha.38138s0003, Araha.1138s0023, Araha.15905s0001, Araha.3398s0003, Araha.17727s0004, Araha.7802s0019, Araha.4538s0025, Araha.36231s0001, Araha.14419s0001, Araha.9010s0001, Araha.8967s0005, Araha.18038s0001, Araha.3468s0005, Araha.26360s0001, Araha.3539s0004, Araha.3403s0013, Araha.10007s0012, Araha.10896s0002, Araha.4066s0002,
Araha.13267s0006, Araha.10371s0001, Araha.16626s0001, Araha.48377s0001, Araha.24789s0004, Araha.3091s0012, Araha.28809s0001, Araha.23368s0025, Araha.35247s0003, Araha.59391s0001, Araha.7152s0002, Araha.12744s0001, Araha.16445s0003, Araha.7402s0001, Araha.32804s0004, Araha.12821s0003, Araha.6824s0001, Araha.4168s0007, Araha.9992s0003, Araha.24506s0004, Araha.21181s0002, Araha.0098s0003, Araha.5942s0008, Araha.0550s0041, Araha.49363s0002,
Araha.14540s0001, Araha.13178s0018, Araha.8671s0005, Araha.1283s0001, Araha.2458s0002, Araha.0656s0016, Araha.12605s0006, Araha.6740s0016, Araha.3147s0012, Araha.2893s0006, Araha.17503s0001, Araha.22283s0002, Araha.2699s0024, Araha.11451s0003, Araha.18459s0013, Araha.7834s0010, Araha.8705s0003, Araha.24127s0007, Araha.30022s0007, Araha.4027s0013, Araha.4005s0005, Araha.0028s0015, Araha.10795s0001, Araha.0632s0007, Araha.7208s0001,
Araha.15335s0003, Araha.9462s0003, Araha.6152s0007, Araha.10429s0002, Araha.1578s0015, Araha.5534s0001, Araha.14499s0003, Araha.3948s0001, Araha.51984s0004, Araha.0539s0005, Araha.6022s0015, Araha.2541s0010, Araha.14007s0009, Araha.20895s0002, Araha.1435s0001, Araha.3601s0001, Araha.20861s0001, Araha.42598s0002, Araha.5329s0002, Araha.9118s0010, Araha.5864s0002, Araha.7513s0005, Araha.11615s0007, Araha.2490s0029, Araha.11242s0011,
Araha.6213s0006, Araha.0443s0008, Araha.16798s0005, Araha.12824s0004, Araha.7678s0001, Araha.11825s0005, Araha.33172s0001, Araha.5675s0006, Araha.0971s0019, Araha.7100s0003, Araha.52471s0001, Araha.5645s0001, Araha.17479s0004, Araha.0746s0005, Araha.12605s0003, Araha.2754s0006, Araha.0764s0009, Araha.2504s0009, Araha.2423s0003, Araha.8888s0005, Araha.10584s0006, Araha.0018s0032, Araha.5526s0004, Araha.4200s0010, Araha.1306s0003,
Araha.13393s0001, Araha.0321s0008, Araha.7743s0005, Araha.3878s0003, Araha.2933s0002, Araha.7430s0002, Araha.1049s0005, Araha.0687s0009, Araha.18609s0003, Araha.4249s0016, Araha.2546s0003, Araha.5002s0004, Araha.3642s0005, Araha.1807s0005, Araha.3724s0001, Araha.0238s0002, Araha.4815s0004, Araha.4408s0004, Araha.3134s0008, Araha.12348s0003, Araha.68411s0002, Araha.37862s0001, Araha.25051s0007, Araha.38036s0001, Araha.22620s0002,
Araha.3969s0002, Araha.7635s0001, Araha.5954s0003, Araha.11010s0005, Araha.0518s0004, Araha.38479s0013, Araha.13007s0001, Araha.11107s0001, Araha.29475s0005, Araha.10304s0005, Araha.39182s0004, Araha.7381s0004, Araha.18064s0002, Araha.6840s0002, Araha.2499s0001, Araha.13512s0001, Araha.2134s0004, Araha.17470s0003, Araha.10219s0007, Araha.0425s0011, Araha.3403s0037, Araha.21851s0001, Araha.48675s0008, Araha.1786s0016, Araha.40634s0001,
Araha.23987s0003, Araha.7771s0003, Araha.5715s0012, Araha.2660s0011, Araha.15831s0006, Araha.39810s0001, Araha.2699s0006, Araha.5150s0008, Araha.13516s0016, Araha.3403s0043, Araha.4429s0001, Araha.5526s0003, Araha.5498s0006, Araha.2152s0021, Araha.1158s0002, Araha.4945s0002, Araha.4744s0009, Araha.4353s0005, Araha.6120s0002, Araha.10508s0001, Araha.7962s0008, Araha.6929s0004, Araha.8175s0013, Araha.7423s0002, Araha.12125s0002,
Araha.0368s0008, Araha.23810s0004, Araha.3609s0001, Araha.3134s0017, Araha.1373s0012, Araha.14084s0003, Araha.4654s0002, Araha.24172s0002, Araha.5540s0006, Araha.2232s0007, Araha.43502s0001, Araha.2490s0024, Araha.12053s0002, Araha.12285s0009, Araha.0689s0003, Araha.18327s0003, Araha.0323s0001, Araha.8888s0004, Araha.2296s0005, Araha.19350s0011, Araha.4386s0001, Araha.5150s0005, Araha.22287s0004, Araha.13516s0011, Araha.7020s0003,
Araha.4996s0012, Araha.10552s0001, Araha.0138s0010, Araha.21283s0004, Araha.4847s0007, Araha.0281s0007, Araha.2474s0010, Araha.26422s0001, Araha.55234s0003, Araha.22569s0001, Araha.10017s0001, Araha.4249s0015, Araha.5006s0030, Araha.3362s0040, Araha.1696s0006, Araha.36543s0001, Araha.12632s0009, Araha.3515s0005, Araha.10009s0002, Araha.1138s0014, Araha.33991s0002, Araha.0602s0012, Araha.10294s0011, Araha.7612s0020, Araha.5497s0005,
Araha.18863s0004, Araha.19953s0005, Araha.1612s0023, Araha.12428s0002, Araha.4965s0003, Araha.5588s0003, Araha.12520s0007, Araha.31379s0005, Araha.11287s0003, Araha.42552s0002, Araha.66448s0002, Araha.12200s0002, Araha.40216s0005, Araha.44110s0001, Araha.25962s0001, Araha.4168s0019, Araha.3403s0024, Araha.52188s0001, Araha.39991s0001, Araha.20324s0002, Araha.6353s0005, Araha.5658s0015, Araha.14182s0004, Araha.5006s0019, Araha.17006s0001,
Araha.16804s0009, Araha.28223s0002, Araha.32978s0001, Araha.19152s0001, Araha.15352s0003, Araha.7206s0009, Araha.34493s0001, Araha.39199s0001, Araha.8703s0006, Araha.6824s0005, Araha.11737s0019, Araha.2310s0009, Araha.3182s0006, Araha.48230s0001, Araha.5928s0002, Araha.1089s0016, Araha.3403s0005, Araha.8306s0019, Araha.4790s0001, Araha.12632s0012, Araha.27096s0006, Araha.2120s0005, Araha.35221s0001, Araha.3726s0009, Araha.4221s0006,
Araha.9818s0008, Araha.22310s0002, Araha.19188s0004, Araha.9062s0006, Araha.3067s0001, Araha.6604s0005, Araha.7109s0006, Araha.1135s0013, Araha.3012s0004, Araha.59992s0001, Araha.13184s0012, Araha.21679s0006, Araha.5421s0004, Araha.21181s0003, Araha.5427s0002, Araha.18013s0003, Araha.6366s0003, Araha.3111s0008, Araha.4581s0001, Araha.64271s0001, Araha.19845s0003, Araha.2866s0016, Araha.4940s0013, Araha.10959s0005, Araha.69372s0001,
Araha.3878s0001, Araha.32425s0002, Araha.5599s0008, Araha.35247s0005, Araha.6467s0018, Araha.26186s0007, Araha.39821s0001, Araha.10308s0001, Araha.9678s0001, Araha.30768s0003, Araha.10656s0001, Araha.4020s0003, Araha.2017s0002, Araha.6022s0019, Araha.9877s0006, Araha.17027s0002, Araha.11126s0017, Araha.29199s0001, Araha.46415s0001, Araha.41851s0004, Araha.3091s0002, Araha.0897s0009, Araha.3578s0006, Araha.9878s0002, Araha.7500s0002,
Araha.16799s0001, Araha.1138s0024, Araha.10310s0009, Araha.10968s0005, Araha.4820s0015, Araha.5715s0013, Araha.16927s0003, Araha.12648s0001, Araha.8775s0001, Araha.1164s0012, Araha.20140s0001, Araha.13048s0007, Araha.13883s0001, Araha.8830s0004, Araha.22824s0001, Araha.6790s0001, Araha.18775s0001, Araha.15521s0005, Araha.7612s0025, Araha.25491s0007, Araha.14832s0001, Araha.9126s0009, Araha.9041s0002, Araha.10305s0002, Araha.0091s0021,
Araha.4197s0018, Araha.6726s0005, Araha.19926s0003, Araha.2389s0018, Araha.1614s0004, Araha.37084s0001, Araha.9974s0006, Araha.6976s0002, Araha.56099s0001, Araha.14227s0006, Araha.2258s0022, Araha.13530s0002, Araha.28036s0001, Araha.0620s0015, Araha.36627s0004, Araha.7451s0003, Araha.17088s0001, Araha.0091s0008, Araha.3362s0023, Araha.20468s0009, Araha.9087s0011, Araha.0625s0004, Araha.17420s0008, Araha.7463s0003, Araha.19829s0001,
Araha.2211s0001, Araha.9705s0001, Araha.29289s0001, Araha.0323s0008, Araha.4425s0008, Araha.2431s0001, Araha.15429s0005, Araha.42325s0002, Araha.14932s0001, Araha.7538s0003, Araha.34119s0001, Araha.9041s0001, Araha.12786s0004, Araha.9581s0002, Araha.7767s0002, Araha.1578s0019, Araha.10037s0001, Araha.65986s0001, Araha.8689s0005, Araha.1122s0011, Araha.14371s0001, Araha.33737s0001, Araha.11745s0004, Araha.13937s0002, Araha.1084s0003,
Araha.8926s0001, Araha.4352s0003, Araha.11737s0015, Araha.3495s0022, Araha.16525s0007, Araha.0100s0001, Araha.32578s0001, Araha.18525s0004, Araha.7743s0001, Araha.6755s0001, Araha.18293s0003, Araha.4815s0006, Araha.1790s0003, Araha.5551s0003, Araha.9087s0007, Araha.33366s0005, Araha.0626s0006, Araha.2124s0004, Araha.13532s0005, Araha.11756s0344, Araha.0283s0005, Araha.11664s0010, Araha.6808s0005, Araha.10656s0014, Araha.13178s0010,
Araha.0602s0022, Araha.6635s0004, Araha.3199s0002, Araha.1876s0002, Araha.9315s0002, Araha.5909s0002, Araha.3403s0032, Araha.2878s0023, Araha.1735s0005, Araha.12263s0004, Araha.5235s0002, Araha.27014s0007, Araha.4599s0001, Araha.26225s0006, Araha.7902s0003, Araha.4414s0003, Araha.5360s0002, Araha.27184s0001, Araha.7691s0002, Araha.27285s0003, Araha.11129s0006, Araha.1135s0002, Araha.10968s0001, Araha.18459s0010, Araha.48336s0002,
Araha.11129s0008, Araha.4747s0017, Araha.10643s0014, Araha.67126s0003, Araha.19926s0008, Araha.28943s0008, Araha.6538s0008, Araha.7206s0003, Araha.1635s0005, Araha.14911s0003, Araha.26713s0006, Araha.6396s0005, Araha.5397s0004, Araha.2908s0005, Araha.5682s0001, Araha.8830s0002, Araha.3199s0028, Araha.6396s0009, Araha.11242s0016, Araha.14387s0008, Araha.36663s0001, Araha.3594s0001, Araha.22316s0002, Araha.17080s0007, Araha.0709s0001,
Araha.2597s0019, Araha.6236s0016, Araha.13465s0001, Araha.17654s0004, Araha.14374s0003, Araha.68467s0004, Araha.1246s0003, Araha.18606s0002, Araha.24867s0008, Araha.39364s0001, Araha.3105s0031, Araha.2687s0009, Araha.16377s0001, Araha.16220s0004, Araha.15174s0003, Araha.4629s0006, Araha.2728s0001, Araha.21010s0014, Araha.1085s0004, Araha.2258s0014, Araha.24789s0003, Araha.40010s0001, Araha.6098s0004, Araha.18157s0001, Araha.4378s0007,
Araha.6538s0010, Araha.29284s0004, Araha.5387s0004, Araha.4433s0014, Araha.8678s0003, Araha.1578s0013, Araha.4189s0009, Araha.14454s0004, Araha.9293s0006, Araha.18501s0001, Araha.3842s0002, Araha.2901s0009, Araha.23780s0001, Araha.11223s0003, Araha.7430s0001, Araha.10976s0003, Araha.3975s0009, Araha.17962s0010, Araha.1657s0009, Araha.11355s0002, Araha.9006s0001, Araha.48576s0001, Araha.5235s0001, Araha.15352s0002, Araha.2163s0005,
Araha.13949s0009, Araha.4507s0003, Araha.41233s0001, Araha.3450s0002, Araha.4706s0012, Araha.0138s0033, Araha.16937s0003, Araha.11917s0008, Araha.6345s0008, Araha.16597s0006, Araha.4235s0007, Araha.0626s0011, Araha.7846s0005, Araha.37157s0001, Araha.1435s0007, Araha.6174s0030, Araha.65170s0002, Araha.1373s0007, Araha.2769s0012, Araha.48500s0002, Araha.28070s0006, Araha.3696s0005, Araha.19508s0002, Araha.27544s0002, Araha.1971s0015,
Araha.3179s0009, Araha.18459s0019, Araha.3093s0004, Araha.3878s0002, Araha.1474s0012, Araha.2583s0001, Araha.10825s0001, Araha.1295s0021, Araha.12096s0001, Araha.12605s0004, Araha.1573s0002, Araha.1853s0010, Araha.27928s0004, Araha.1323s0015, Araha.2466s0006, Araha.23363s0008, Araha.56889s0001, Araha.18004s0012, Araha.1329s0004, Araha.4486s0002, Araha.3676s0001, Araha.11287s0002, Araha.11355s0007, Araha.1545s0013, Araha.4744s0001,
Araha.3284s0026, Araha.2690s0002, Araha.19449s0017, Araha.5748s0001, Araha.12003s0001, Araha.20049s0003, Araha.15678s0001, Araha.19066s0004, Araha.0018s0012, Araha.7612s0012, Araha.4408s0006, Araha.1483s0008, Araha.38479s0014, Araha.17461s0012, Araha.3806s0001, Araha.33476s0003, Araha.30177s0007, Araha.24414s0001, Araha.12397s0006, Araha.24158s0005, Araha.10424s0004, Araha.9655s0004, Araha.12985s0004, Araha.7802s0013, Araha.33049s0011,
Araha.0443s0011, Araha.16445s0001, Araha.16151s0001, Araha.7885s0003, Araha.31413s0001, Araha.8052s0001, Araha.5800s0001, Araha.15647s0002, Araha.5134s0001, Araha.40425s0001, Araha.2501s0001, Araha.51821s0001, Araha.24127s0014, Araha.43037s0001, Araha.1947s0003, Araha.58633s0001, Araha.26360s0002, Araha.35465s0006, Araha.0879s0005, Araha.27825s0006, Araha.12445s0002, Araha.17727s0003, Araha.49774s0001, Araha.35607s0005, Araha.4706s0037,
Araha.33992s0002, Araha.6556s0006, Araha.3595s0010, Araha.2866s0006, Araha.41871s0002, Araha.15345s0005, Araha.17962s0003, Araha.3495s0002, Araha.21362s0003, Araha.10348s0001, Araha.24677s0003, Araha.37449s0004, Araha.10079s0005, Araha.18108s0002, Araha.4056s0003, Araha.1304s0013, Araha.8378s0004, Araha.12168s0002, Araha.13804s0003, Araha.3609s0002, Araha.7767s0001, Araha.51012s0001, Araha.39266s0001, Araha.42200s0002, Araha.3362s0057,
Araha.0098s0004, Araha.4747s0009, Araha.24237s0002, Araha.0281s0008, Araha.7652s0001, Araha.18459s0018, Araha.1433s0012, Araha.12794s0001, Araha.2056s0003, Araha.2773s0026, Araha.24414s0002, Araha.0971s0016, Araha.5575s0001, Araha.5599s0004, Araha.3806s0006, Araha.46755s0001, Araha.13686s0001, Araha.11735s0002, Araha.0838s0006, Araha.9087s0010, Araha.40753s0001, Araha.4092s0007, Araha.5675s0001, Araha.2152s0036, Araha.1670s0005,
Araha.12520s0004, Araha.3034s0039, Araha.30910s0001, Araha.13762s0004, Araha.2310s0008, Araha.22283s0001, Araha.8882s0002, Araha.59926s0001, Araha.37876s0003, Araha.4582s0001, Araha.30022s0006, Araha.30893s0005, Araha.22650s0011, Araha.2152s0014, Araha.19188s0002, Araha.0661s0007, Araha.4889s0001, Araha.6859s0001, Araha.31813s0002, Araha.5675s0002, Araha.34593s0003, Araha.52512s0002, Araha.6710s0004, Araha.8569s0001, Araha.9097s0002,
Araha.4056s0008, Araha.1006s0001, Araha.24506s0001, Araha.0769s0004, Araha.1414s0001, Araha.6790s0007, Araha.10139s0002, Araha.3696s0022, Araha.0118s0007, Araha.6003s0012, Araha.25275s0001, Araha.0550s0047, Araha.4280s0004, Araha.7575s0004, Araha.27069s0001, Araha.4791s0001, Araha.21335s0008, Araha.22315s0002, Araha.12028s0002, Araha.8008s0002, Araha.4538s0010, Araha.4820s0016, Araha.5856s0017, Araha.58911s0001, Araha.4221s0002,
Araha.20921s0001, Araha.19845s0018, Araha.1329s0003, Araha.9877s0003, Araha.5204s0010, Araha.10914s0024, Araha.9057s0007, Araha.24127s0010, Araha.13178s0005, Araha.0425s0018, Araha.27235s0001, Araha.2031s0007, Araha.24867s0006, Araha.10135s0005, Araha.27955s0001, Araha.7406s0017, Araha.2114s0005, Araha.4353s0001, Araha.7802s0024, Araha.5909s0001, Araha.46447s0001, Araha.9293s0005, Araha.5821s0010, Araha.16261s0002, Araha.2361s0002,
Araha.26152s0001, Araha.22753s0001, Araha.19349s0001, Araha.3626s0008, Araha.16425s0001, Araha.3403s0009, Araha.16901s0001, Araha.2295s0003, Araha.13578s0003, Araha.4066s0001, Araha.12824s0003, Araha.9507s0003, Araha.14574s0001, Araha.3398s0001, Araha.0890s0005, Araha.13492s0003, Araha.16804s0005, Araha.1964s0014, Araha.6022s0017, Araha.6635s0002, Araha.3495s0011, Araha.6662s0005, Araha.2773s0012, Araha.34789s0006, Araha.16488s0009,
Araha.14499s0002, Araha.19571s0001, Araha.29475s0001, Araha.4729s0006, Araha.0898s0010, Araha.23127s0001, Araha.18871s0005, Araha.3105s0010, Araha.16445s0004, Araha.43006s0001, Araha.19680s0001, Araha.4285s0009, Araha.27914s0001, Araha.4532s0004, Araha.2112s0002, Araha.24197s0001, Araha.12053s0011, Araha.8855s0006, Araha.14772s0002, Araha.12632s0002, Araha.11430s0002, Araha.1807s0006, Araha.1138s0016, Araha.12798s0006, Araha.57287s0001,
Araha.10616s0002, Araha.17548s0005, Araha.4940s0008, Araha.0550s0051, Araha.5052s0023, Araha.18670s0003, Araha.1898s0002, Araha.3974s0013, Araha.6900s0016, Araha.0303s0012, Araha.10415s0011, Araha.18948s0006, Araha.3315s0001, Araha.6051s0002, Araha.4414s0021, Araha.4080s0005, Araha.13465s0004, Araha.1049s0008, Araha.3396s0002, Araha.10976s0012, Araha.1089s0001, Araha.0098s0006, Araha.33965s0001, Araha.25219s0007, Araha.9365s0001,
Araha.0418s0004, Araha.21372s0002, Araha.9617s0001, Araha.15845s0002, Araha.11756s0438, Araha.13692s0003, Araha.2549s0009, Araha.32332s0003, Araha.8824s0005, Araha.9157s0002, Araha.9553s0002, Araha.13048s0011, Araha.1295s0013, Araha.1252s0008, Araha.9010s0005, Araha.4685s0003, Araha.10482s0001, Araha.1949s0003, Araha.7747s0005, Araha.16492s0001, Araha.11237s0001, Araha.4571s0001, Araha.0550s0026, Araha.9156s0004, Araha.0773s0006,
Araha.5509s0006, Araha.12076s0001, Araha.10440s0003, Araha.4837s0005, Araha.57301s0001
